DNA damage response > homologous recombination repair (HR) > Smc5-Smc6 complex > NSE2-SMC5-SMC6 subcomplex > component SMC5
Ceratophyllum demersum, MapMan bin assignment (PLAZA 5.0)

Identifier: 14.3.6.1.1
Parent bin: DNA damage response > homologous recombination repair (HR) > Smc5-Smc6 complex > NSE2-SMC5-SMC6 subcomplex

Genes assigned to this bin (1):
- CDE09G1121
